2-deoxy-D-ribose 1-phosphate degradation in Chromobacterium paludis

Class: Carbohydrate degradation. Proteins placed by automatic annotation (unreviewed entries).

Sub-pathway: D-glyceraldehyde 3-phosphate and acetaldehyde from 2-deoxy-alpha-D-ribose 1-phosphate
Step 2 of 2: deoxyribose-phosphate aldolase (EC 4.1.2.4). Genes: deoC (FYK34_12975, A0A5C1DI09)
  2-deoxy-D-ribose 5-phosphate = D-glyceraldehyde 3-phosphate + acetaldehyde [RHEA:12821]
